Organism: Cytophaga hutchinsonii ATCC 33406. Proteins placed by automatic annotation (unreviewed entries).

Sub-pathway: L-homocysteine from O-succinyl-L-homoserine
Step 1 of 1. Genes: metC (CHU_2639, A0A6N4STX8)
  O-succinyl-L-homoserine + hydrogen sulfide = L-homocysteine + succinate [RHEA:27826]

Sub-pathway: L-homoserine from L-aspartate
Step 1 of 3: aspartate kinase (EC 2.7.2.4). Genes: lysC (CHU_3721, A0A6N4SWL4)
  L-aspartate + ATP = 4-phospho-L-aspartate + ADP [RHEA:23776]
Step 1 of 3: aspartate kinase (EC 2.7.2.4); homoserine dehydrogenase (EC 1.1.1.3). Genes: thrA (CHU_0073, A0A6N4SM92)
  L-aspartate + ATP = 4-phospho-L-aspartate + ADP [RHEA:23776]
  L-homoserine + NAD(+) = L-aspartate 4-semialdehyde + NADH + H(+) [RHEA:15757]
  L-homoserine + NADP(+) = L-aspartate 4-semialdehyde + NADPH + H(+) [RHEA:15761]
Step 2 of 3: aspartate-semialdehyde dehydrogenase (EC 1.2.1.11). Genes: asd (CHU_0139, A0A6N4SME2)
  L-aspartate 4-semialdehyde + phosphate + NADP(+) = 4-phospho-L-aspartate + NADPH + H(+) [RHEA:24284]

Sub-pathway: L-methionine from L-homocysteine (MetH route)
Step 1 of 1: methionine synthase (EC 2.1.1.13). Genes: metH (CHU_1434, A0A6N4SQY3)
  (6S)-5-methyl-5,6,7,8-tetrahydrofolate + L-homocysteine = (6S)-5,6,7,8-tetrahydrofolate + L-methionine [RHEA:11172]

Sub-pathway: O-acetyl-L-homoserine from L-homoserine
Step 1 of 1: homoserine O-acetyltransferase (EC 2.3.1.31). Genes: metX (CHU_0136, A0A6N4SMF0)
  L-homoserine + acetyl-CoA = O-acetyl-L-homoserine + CoA [RHEA:13701]

Pathway: L-methionine biosynthesis via de novo pathway (amino-acid biosynthesis) in Cytophaga hutchinsonii ATCC 33406.
